Organism: Schrenkiella parvula
Source: MapMan bin assignment (PLAZA 5.0)

Protein kinase (2):
Sp7g30600, Sp4g05720

Alpha-AURORA kinase activator (2):
Sp6g05520, Sp7g20940

SNARE vesicle fusion complex (10):
Sp1g03580, Sp3g08090, Sp5g01950, Sp7g14140, Sp1g03590, Sp4g17410, Sp5g16030, Sp4g15440, Sp4g15000, Sp1g07220

Assembly protein (3):
Sp1g00290, Sp1g10960, Sp6g05380

Maturation factor (1):
Sp4g16960

Phragmoplastin (5):
Sp4g26680, Sp1g13270, Sp5g03020, Sp7g00050, Sp5g01610

Phragmoplastin-interacting factor (1):
Sp5g07130

MapMan bin: Cell cycle organisation > cytokinesis > cell-plate formation
Identifier: 13.4.2
Parent bin: Cell cycle organisation > cytokinesis
Child terms with annotated genes: Cell cycle organisation > cytokinesis > cell-plate formation > protein kinase (alpha-AURORA/AUR) (2); Cell cycle organisation > cytokinesis > cell-plate formation > alpha-AURORA kinase activator (TPXL2/3) (2); Cell cycle organisation > cytokinesis > cell-plate formation > SNARE cell-plate vesicle fusion complex (10); Cell cycle organisation > cytokinesis > cell-plate formation > cell-plate-SNARE assembly protein (SEC11/KEULE) (3); Cell cycle organisation > cytokinesis > cell-plate formation > cell plate maturation factor (AIR9) (1); Cell cycle organisation > cytokinesis > cell-plate formation > phragmoplastin (DRP1) (5); Cell cycle organisation > cytokinesis > cell-plate formation > phragmoplastin-interacting factor (PHIP1) (1)
